One subsystem of EMBL GEMs Conexibacter woesei DSM 14684, a genome-scale metabolic model of Conexibacter woesei DSM 14684: 11 reactions and 5 genes.
The model file names no subsystems; reactions are grouped by the subsystem or pathway that their identifiers have in BiGG, VMH, KEGG or MetaCyc, so a group may be only a fragment of its pathway.

1. Catechol 2 3 dioxygenase, EC 1.13.11.2
   O2 + Catechol => 2-Hydroxymuconate semialdehyde  (cytosol)
   Genes: WP_012931933.1

2. 2 hydroxymuconic semi aldehyde, EC 3.7.1.9
   H2O + 2-Hydroxymuconate semialdehyde => Formate + 2 H+ + 2-Oxopent-4-enoate  (cytosol)
   Genes: WP_012931922.1

3. Toluene monooxygenase  pWW0, EC 1.14.13.-
   H+ + NADH + O2 + P-methyltoluene => H2O + NAD+ + 4-methylbenzyl alcohol  (cytosol)

4. Benzyl alcohol dehydrogenase, EC 1.1.1.90
   NAD+ + 4-methylbenzyl alcohol => H+ + NADH + P-methylbenzaldehyde  (cytosol)

5. Benzaldehyde dehydrogenase, EC 1.2.1.28, 1.2.1.3, 1.2.1.7
   H2O + NAD+ + P-methylbenzaldehyde => 2 H+ + NADH + P-toluate  (cytosol)
   Genes: WP_012935804.1

6. Benzoate 1 2 dioxygenase, EC 1.14.12.-
   H+ + NADH + O2 + P-toluate => NAD+ + Cis-1,2-Dihydroxy-4-methylcyclohexa-3,5-diene-1-carboxylate  (cytosol)

7. 1 2 dihydrodihydroxybenzoate dehydrogenase, EC 1.3.1.67
   NAD+ + Cis-1,2-Dihydroxy-4-methylcyclohexa-3,5-diene-1-carboxylate => CO2 + NADH + 4-Methylcatechol  (cytosol)

8. Catechol 2 3 dioxygenase, EC 1.13.11.2
   O2 + 4-Methylcatechol => H+ + 2-Hydroxy-5-methyl-cis,cis-muconic semialdehyde  (cytosol)
   Genes: WP_012931933.1

9. 2 hydroxymuconic semi aldehyde  p xylene, EC 3.7.1.9
   H2O + 2-Hydroxy-5-methyl-cis,cis-muconic semialdehyde => Formate + H+ + 2-Hydroxy-cis-hex-2,4-dienoate  (cytosol)
   Genes: WP_012931922.1

10. 2 oxopent 4 enoate hydratase p xylene, EC 4.2.1.132
   H2O + 2-Hydroxy-cis-hex-2,4-dienoate => 4-Hydroxy-2-oxohexanoic acid  (cytosol)
   Genes: WP_012931928.1

11. 4-hydroxy-2-oxopentanoate aldolase(p-xylene), EC 4.1.3.43
   4-Hydroxy-2-oxohexanoic acid => Propanal + Pyruvate  (cytosol)
   Genes: WP_012936207.1

Genes: WP_012935804.1, WP_012931933.1, WP_012931922.1, WP_012936207.1, WP_012931928.1

Subsystem: Aromatic Compounds Degradation, Toluene Pathway